Gut microbiome atlas model msp_0495: Fatty acid biosynthesis
Organism: unclassified Prevotellaceae (metagenomic species pangenome msp_0495)
46 reactions.
The model file names no subsystems; reactions are grouped by the subsystem or pathway that their identifiers have in BiGG, VMH, KEGG or MetaCyc, so a group may be only a fragment of its pathway.

1. Acetyl-CoA:carbon-dioxide ligase (ADP-forming), EC 6.4.1.2
   ATP + Acetyl-CoA + H2CO3 <=> ADP + Phosphate + H+ + Malonyl-CoA  (cytosol)

2. malonyl-ACP:[acyl-carrier-protein] transferase, EC 2.3.1.0, 2.3.1.39, 2.3.1.85, 2.3.1.86
   Malonyl-CoA + ACP <=> CoA + Malonyl-acyl-carrierprotein-  (cytosol)

3. Octanoyl-[acyl-carrier protein]:malonyl-[acyl-carrier-protein], EC 2.3.1.41, 2.3.1.85, 2.3.1.86, 2.3.1.179, 2.3.1.180
   H+ + Octanoyl-ACP + Malonyl-acyl-carrierprotein- => CO2 + 3-oxodecanoyl-acp + ACP  (cytosol)

4. (3R)-3-Hydroxydecanoyl-[acyl-carrier-protein]:NADP+ oxidoreductase, EC 1.1.1.100, 2.3.1.85, 2.3.1.86
   NADPH + H+ + 3-oxodecanoyl-acp => NADP + (R)-3-Hydroxydecanoyl-[acyl-carrier protein]  (cytosol)

5. (3R)-3-Hydroxybutanoyl-[acyl-carrier-protein] hydro-lyase, EC 2.3.1.85, 2.3.1.86, 4.2.1.58, 4.2.1.60, 4.2.1.61
   (R)-3-Hydroxydecanoyl-[acyl-carrier protein] <=> H2O + (2E)-Decenoyl-[acp]  (cytosol)

6. Decanoyl-[acyl-carrier protein]:malonyl-CoA, EC 1.3.1.9, 2.3.1.86
   NADH + H+ + (2E)-Decenoyl-[acp] => NAD + Decanoyl-ACP  (cytosol)

7. Decanoyl-[acyl-carrier protein]:malonyl-[acyl-carrier-protein], EC 2.3.1.41, 2.3.1.85, 2.3.1.86, 2.3.1.179, 2.3.1.180
   H+ + Decanoyl-ACP + Malonyl-acyl-carrierprotein- => CO2 + 3-oxododecanoyl-acp + ACP  (cytosol)

8. (3R)-3-Hydroxydodecanoyl-[acyl-carrier-protein]:NADP+ oxidoreductase, EC 1.1.1.100, 2.3.1.85, 2.3.1.86
   NADPH + H+ + 3-oxododecanoyl-acp => NADP + D-3-Hydroxydodecanoyl-[acp]  (cytosol)

9. (3R)-3-Hydroxybutanoyl-[acyl-carrier-protein] hydro-lyase, EC 2.3.1.85, 2.3.1.86, 4.2.1.58, 4.2.1.60, 4.2.1.61
   D-3-Hydroxydodecanoyl-[acp] <=> H2O + (2E)-Dodecenoyl-[acp]  (cytosol)

10. Dodecanoyl-[acyl-carrier protein]:malonyl-CoA, EC 1.3.1.9, 2.3.1.86
   NADH + H+ + (2E)-Dodecenoyl-[acp] => NAD + Dodecanoyl-ACP  (cytosol)

11. dodecanoyl-[acyl-carrier-protein]:malonyl-[acyl-carrier-protein], EC 2.3.1.41, 2.3.1.85, 2.3.1.86, 2.3.1.179, 2.3.1.180
   H+ + Dodecanoyl-ACP + Malonyl-acyl-carrierprotein- => CO2 + 3-oxotetradecanoyl-acp + ACP  (cytosol)

12. (3R)-3-Hydroxytetradecanoyl-[acyl-carrier-protein]:NADP+, EC 1.1.1.100, 2.3.1.85, 2.3.1.86
   NADPH + H+ + 3-oxotetradecanoyl-acp => NADP + HMA  (cytosol)

13. (3R)-3-Hydroxypalmitoyl-[acyl-carrier-protein] hydro-lyase, EC 2.3.1.85, 2.3.1.86, 4.2.1.61
   HMA <=> H2O + (2E)-Tetradecenoyl-[acp]  (cytosol)

14. Tetradecanoyl-[acyl-carrier protein]:malonyl-CoA, EC 1.3.1.9, 2.3.1.86
   NADH + H+ + (2E)-Tetradecenoyl-[acp] => NAD + Myristoyl-ACP  (cytosol)

15. Tetradecanoyl-[acyl-carrier protein]:malonyl-[acyl-carrier-protein], EC 2.3.1.41, 2.3.1.85, 2.3.1.86, 2.3.1.179, 2.3.1.180
   H+ + Myristoyl-ACP + Malonyl-acyl-carrierprotein- => CO2 + 3-oxohexadecanoyl-acp + ACP  (cytosol)

16. (3R)-3-Hydroxypalmitoyl-[acyl-carrier-protein]:NADP+ oxidoreductase, EC 1.1.1.100, 2.3.1.85, 2.3.1.86
   NADPH + H+ + 3-oxohexadecanoyl-acp => NADP + R-3-hydroxypalmitoyl-acyl-carrierprotein-  (cytosol)

17. (3R)-3-Hydroxypalmitoyl-[acyl-carrier-protein] hydro-lyase, EC 2.3.1.85, 2.3.1.86, 4.2.1.61
   R-3-hydroxypalmitoyl-acyl-carrierprotein- <=> H2O + (2E)-Hexadecenoyl-[acp]  (cytosol)

18. Hexadecanoyl-[acyl-carrier protein]:malonyl-CoA, EC 1.3.1.9, 2.3.1.86
   NADH + H+ + (2E)-Hexadecenoyl-[acp] => NAD + hexadecanoyl-acp  (cytosol)

19. Hexadecanoyl-[acyl-carrier protein:malonyl-CoA, EC 1.3.1.10, 2.3.1.85
   NADPH + H+ + (2E)-Hexadecenoyl-[acp] => NADP + hexadecanoyl-acp  (cytosol)

20. Tetradecanoyl-[acyl-carrier protein]:malonyl-CoA, EC 1.3.1.10, 2.3.1.85
   NADPH + H+ + (2E)-Tetradecenoyl-[acp] => NADP + Myristoyl-ACP  (cytosol)

21. Dodecanoyl-[acyl-carrier-protein] hydrolase, EC 3.1.2.21, 3.1.2.14
   H2O + Dodecanoyl-ACP => H+ + ddca + ACP  (cytosol)

22. Dodecanoyl-[acyl-carrier protein]: malonyl-CoA, EC 1.3.1.10, 2.3.1.85
   NADPH + H+ + (2E)-Dodecenoyl-[acp] => NADP + Dodecanoyl-ACP  (cytosol)

23. fatty-acyl-ACP hydrolase, EC 3.1.2.14, 3.1.2.-
   H2O + Decanoyl-ACP => H+ + Decanoate + ACP  (cytosol)

24. Decanoyl-[acyl-carrier protein]:malonyl-CoA, EC 1.3.1.10, 2.3.1.85
   NADPH + H+ + (2E)-Decenoyl-[acp] => NADP + Decanoyl-ACP  (cytosol)

25. butyryl-[acyl-carrier protein]:malonyl-[acyl-carrier-protein], EC 2.3.1.41, 2.3.1.85, 2.3.1.86, 2.3.1.179, 2.3.1.180
   H+ + Butyryl-ACP + Malonyl-acyl-carrierprotein- => CO2 + 3-Oxohexanoyl-[acp] + ACP  (cytosol)

26. (3R)-3-Hydroxyhexanoyl-[acyl-carrier-protein]:NADP+ oxidoreductase, EC 1.1.1.100, 2.3.1.85, 2.3.1.86
   NADPH + H+ + 3-Oxohexanoyl-[acp] => NADP + D-3-Hydroxyhexanoyl-[acp]  (cytosol)

27. (3R)-3-Hydroxybutanoyl-[acyl-carrier-protein] hydro-lyase, EC 2.3.1.85, 2.3.1.86, 4.2.1.58
   D-3-Hydroxyhexanoyl-[acp] <=> H2O + (2E)-Hexenoyl-[acp]  (cytosol)

28. Hexanoyl-[acyl-carrier protein]:malonyl-CoA, EC 1.3.1.9, 2.3.1.86
   NADH + H+ + (2E)-Hexenoyl-[acp] => NAD + Hexanoyl-ACP  (cytosol)

29. hexanoyl-[acyl-carrier protein]:malonyl-[acyl-carrier-protein], EC 2.3.1.41, 2.3.1.85, 2.3.1.86, 2.3.1.179, 2.3.1.180
   H+ + Hexanoyl-ACP + Malonyl-acyl-carrierprotein- => CO2 + 3-oxooctanoyl-acp + ACP  (cytosol)

30. (3R)-3-Hydroxyoctanoyl-[acyl-carrier-protein]:NADP+ oxidoreductase, EC 1.1.1.100, 2.3.1.85, 2.3.1.86
   NADPH + H+ + 3-oxooctanoyl-acp => NADP + (R)-3-Hydroxyoctanoyl-[acyl-carrier protein]  (cytosol)

31. (3R)-3-Hydroxybutanoyl-[acyl-carrier-protein] hydro-lyase, EC 2.3.1.85, 2.3.1.86, 4.2.1.58, 4.2.1.59, 4.2.1.61
   (R)-3-Hydroxyoctanoyl-[acyl-carrier protein] <=> H2O + (2E)-Octenoyl-[acp]  (cytosol)

32. Octanoyl-[acyl-carrier protein]:malonyl-CoA, EC 1.3.1.9, 2.3.1.86
   NADH + H+ + (2E)-Octenoyl-[acp] => NAD + Octanoyl-ACP  (cytosol)

33. fatty-acyl-ACP hydrolase, EC 3.1.2.14, 3.1.2.-
   H2O + Octanoyl-ACP => H+ + octanoate + ACP  (cytosol)

34. Octanoyl-[acyl-carrier protein]:malonyl-CoA, EC 1.3.1.10, 2.3.1.85
   NADPH + H+ + (2E)-Octenoyl-[acp] => NADP + Octanoyl-ACP  (cytosol)

35. Hexanoyl-[acyl-carrier protein]:oxoacyl- and enoyl-reducing and, EC 1.3.1.10, 2.3.1.85
   NADPH + H+ + (2E)-Hexenoyl-[acp] => NADP + Hexanoyl-ACP  (cytosol)

36. Acyl-[acyl-carrier-protein]:malonyl-[acyl-carrier-protein], EC 2.3.1.41, 2.3.1.85, 2.3.1.86, 2.3.1.179, 2.3.1.180
   H+ + Malonyl-acyl-carrierprotein- + Acetyl-ACP => CO2 + Acetoacetyl-ACP + ACP  (cytosol)

37. (3R)-3-Hydroxybutanoyl-[acyl-carrier protein]:NADP+ oxidoreductase, EC 1.1.1.100, 2.3.1.85, 2.3.1.86
   NADP + (R)-3-Hydroxybutanoyl-[acyl-carrier protein] <=> NADPH + H+ + Acetoacetyl-ACP  (cytosol)

38. Palmitate:CoA ligase (AMP-forming), EC 6.2.1.3
   ATP + CoA + H+ + Palmitate => PPi + AMP + Palmitoyl-CoA  (cytosol)

39. (3R)-3-Hydroxybutanoyl-[acyl-carrier-protein] hydro-lyase, EC 4.2.1.58
   (R)-3-Hydroxybutanoyl-[acyl-carrier protein] <=> H2O + But-2-enoyl-[acyl-carrier protein]  (cytosol)

40. Butyryl-[acyl-carrier protein]:malonyl-CoA, EC 1.3.1.9, 2.3.1.86
   NADH + H+ + But-2-enoyl-[acyl-carrier protein] => NAD + Butyryl-ACP  (cytosol)

41. Butyryl-[acyl-carrier protein]:malonyl-CoA, EC 1.3.1.10
   NADPH + H+ + But-2-enoyl-[acyl-carrier protein] => NADP + Butyryl-ACP  (cytosol)

42. Oleoyl-[acyl-carrier-protein] hydrolase, EC 3.1.2.14
   H2O + Octadecenoyl-ACP => H+ + Oleate + ACP  (cytosol)

43. 3oxoacyl-acp reductase (c18:0), EC 1.1.1.100
   NADPH + H+ + 3-Oxostearoyl-[acp] => NADP + 3-Hydroxystearoyl-[acp]  (cytosol)

44. 3hydroxyacyl-acp dehydratase (c18:0), EC 4.2.1.-
   H2O + (2E)-Octadecenoyl-[acp] => 3-Hydroxystearoyl-[acp]  (cytosol)

45. rxn07579, EC 1.3.1.-
   NADH + H+ + (2E)-Octadecenoyl-[acp] => NAD + Stearoyl-[acyl-carrier protein]  (cytosol)

46. fatty-acyl-ACP hydrolase, EC 3.1.2.14
   H2O + Octadecanoyl-ACP => H+ + ocdca + ACP  (cytosol)